NAD(+) biosynthesis in Terrilactibacillus tamarindi

Class: Cofactor biosynthesis. Proteins placed by automatic annotation (unreviewed entries).

Sub-pathway: iminoaspartate from L-aspartate (oxidase route)
Step 1 of 1: L-aspartate oxidase (EC 1.4.3.16). Genes: nadB (GMB86_01425, A0A6N8CLA1)
  L-aspartate + O2 = iminosuccinate + H2O2 [RHEA:25876]

Sub-pathway: nicotinate D-ribonucleotide from nicotinate
Step 1 of 1: nicotinate phosphoribosyltransferase (EC 6.3.4.21). Genes: GMB86_07455 (A0A6N8CSD5)
  5-phospho-alpha-D-ribose 1-diphosphate + nicotinate + ATP + H2O = nicotinate beta-D-ribonucleotide + ADP + phosphate + diphosphate [RHEA:36163]
Step 1 of 1: nicotinate phosphoribosyltransferase (EC 6.3.4.21); nicotinate-nucleotide diphosphorylase (carboxylating) (EC 2.4.2.19). Genes: GMB86_10970 (A0A6N8CSA2)
  5-phospho-alpha-D-ribose 1-diphosphate + nicotinate + ATP + H2O = nicotinate beta-D-ribonucleotide + ADP + phosphate + diphosphate [RHEA:36163]
  nicotinate beta-D-ribonucleotide + CO2 + diphosphate = quinolinate + 5-phospho-alpha-D-ribose 1-diphosphate + 2 H(+) [RHEA:12733]

Sub-pathway: quinolinate from iminoaspartate
Step 1 of 1: quinolinate synthase (EC 2.5.1.72). Genes: nadA (GMB86_01415, A0A6N8CLA7)
  iminosuccinate + dihydroxyacetone phosphate = quinolinate + phosphate + 2 H2O + H(+) [RHEA:25888]

Sub-pathway: nicotinate D-ribonucleotide from quinolinate
Step 1 of 1: nicotinate-nucleotide diphosphorylase (carboxylating) (EC 2.4.2.19). Genes: nadC (GMB86_01420, A0A6N8CNI9)
  nicotinate beta-D-ribonucleotide + CO2 + diphosphate = quinolinate + 5-phospho-alpha-D-ribose 1-diphosphate + 2 H(+) [RHEA:12733]

Sub-pathway: deamido-NAD(+) from nicotinate D-ribonucleotide
Step 1 of 1: nicotinate-nucleotide adenylyltransferase (EC 2.7.7.18). Genes: nadD (GMB86_10760, A0A6N8CVU0)
  nicotinate beta-D-ribonucleotide + ATP + H(+) = deamido-NAD(+) + diphosphate [RHEA:22860]

Sub-pathway: NAD(+) from deamido-NAD(+) (ammonia route)
Step 1 of 1: NAD(+) synthase (EC 6.3.1.5). Genes: nadE (GMB86_10445, A0A6N8CTV3)
  deamido-NAD(+) + NH4(+) + ATP = AMP + diphosphate + NAD(+) + H(+) [RHEA:21188]
